Pyruvate metabolism - Rahnella victoriana
KEGG pathway rvc00620
Organism: Rahnella victoriana (Prokaryotes > Bacteria > Enterobacteria > Rahnella)
Derived from the reference map by orthology, which does not show that the pathway is active here.
Class: Metabolism > Carbohydrate metabolism

## Pyruvate oxidation, pyruvate => acetyl-CoA (module M00307, complete in this genome)
(1) Pyruvate + Thiamin diphosphate => 2-(alpha-Hydroxyethyl)thiamine diphosphate. Pyruvate + Thiamin diphosphate <=> 2-(alpha-Hydroxyethyl)thiamine diphosphate + CO2 (R00014, EC 1.2.4.1). Catalysed by pyruvate dehydrogenase E1 component: aceE (J9880_04045).
(2) 2-(alpha-Hydroxyethyl)thiamine diphosphate + Enzyme N6-(lipoyl)lysine <=> [Dihydrolipoyllysine-residue acetyltransferase] S-acetyldihydrolipoyllysine + Thiamin diphosphate (R03270, EC 1.2.4.1). Catalysed by pyruvate dehydrogenase E1 component: aceE.
(3) [Dihydrolipoyllysine-residue acetyltransferase] S-acetyldihydrolipoyllysine <=> Acetyl-CoA + Enzyme N6-(dihydrolipoyl)lysine. Acetyl-CoA + Enzyme N6-(dihydrolipoyl)lysine <=> CoA + [Dihydrolipoyllysine-residue acetyltransferase] S-acetyldihydrolipoyllysine (R02569, EC 2.3.1.12). Catalysed by pyruvate dehydrogenase E2 component (dihydrolipoyllysine-residue acetyltransferase): aceF (J9880_04040).
* Alternative to steps 1-3: Pyruvate => Acetyl-CoA. Pyruvate + CoA + NAD+ <=> Acetyl-CoA + CO2 + NADH + H+ (R00209, EC 1.2.1.104). Catalysed by pyruvate dehydrogenase E1 component: aceE; dihydrolipoyl dehydrogenase: lpdA (J9880_04035); pyruvate dehydrogenase E2 component (dihydrolipoyllysine-residue acetyltransferase): aceF. Alternatively: 2 Reduced ferredoxin + Acetyl-CoA + CO2 + 2 H+ <=> 2 Oxidized ferredoxin + Pyruvate + CoA (R01196, EC 1.2.7.1). Catalysed by pyruvate-ferredoxin/flavodoxin oxidoreductase: nifJ (J9880_19075). Alternatively: Pyruvate + CoA + Oxidized flavodoxin <=> Acetyl-CoA + CO2 + Reduced flavodoxin (R10866, EC 1.2.8.1). Catalysed by pyruvate-ferredoxin/flavodoxin oxidoreductase: nifJ.
(4) Enzyme N6-(dihydrolipoyl)lysine <=> Enzyme N6-(lipoyl)lysine. Enzyme N6-(dihydrolipoyl)lysine + NAD+ <=> Enzyme N6-(lipoyl)lysine + NADH + H+ (R07618, EC 1.8.1.4). Catalysed by dihydrolipoyl dehydrogenase: lpdA.

## Phosphate acetyltransferase-acetate kinase pathway, acetyl-CoA => acetate (module M00579, complete in this genome)
(1) Acetyl-CoA <=> Acetyl phosphate. Acetyl-CoA + Orthophosphate <=> CoA + Acetyl phosphate (R00230, EC 2.3.1.8). Catalysed by phosphate acetyltransferase: pta (J9880_14080).
(2) Acetyl phosphate <=> Acetate. ATP + Acetate <=> ADP + Acetyl phosphate (R00315, EC 2.7.2.1). Catalysed by acetate kinase: ackA (J9880_14085), tdcD (J9880_23710).

## CAM (Crassulacean acid metabolism), dark (module M00168, complete in this genome)
(1) Phosphoenolpyruvate + CO2 => Oxaloacetate. Orthophosphate + Oxaloacetate <=> H2O + Phosphoenolpyruvate + CO2 (R00345, EC 4.1.1.31). Catalysed by phosphoenolpyruvate carboxylase: ppc (J9880_07075).
(2) Oxaloacetate <=> (S)-Malate. (S)-Malate + NAD+ <=> Oxaloacetate + NADH + H+ (R00342, EC 1.1.1.37). Catalysed by malate dehydrogenase: mdh (J9880_10090).

## Further reactions
* (S)-Malate <=> Pyruvate + CO2. (S)-Malate + NADP+ <=> Pyruvate + CO2 + NADPH + H+ (R00216, EC 1.1.1.40). Catalysed by malate dehydrogenase (oxaloacetate-decarboxylating)(NADP+): maeB (J9880_13245).
* Pyruvate <=> Phosphoenolpyruvate. ATP + Pyruvate + H2O <=> AMP + Phosphoenolpyruvate + Orthophosphate (R00199, EC 2.7.9.2). Catalysed by pyruvate, water dikinase: ppsA (J9880_20900).
* Phosphoenolpyruvate => Pyruvate. ATP + Pyruvate <=> ADP + Phosphoenolpyruvate (R00200, EC 2.7.1.40). Catalysed by pyruvate kinase: pyk (J9880_19420), pykF (J9880_20830).
* Acetyl phosphate => Acetate. Acetyl phosphate + H2O <=> Acetate + Orthophosphate (R00317, EC 3.6.1.7). Catalysed by acylphosphatase: yccX (J9880_15535).
* Acetyl-CoA + Formate <=> Pyruvate. Acetyl-CoA + Formate <=> CoA + Pyruvate (R00212, EC 2.3.1.54). Catalysed by formate C-acetyltransferase: pflB (J9880_15235).
* Acetate <=> Acetyl adenylate. ATP + Acetate <=> Diphosphate + Acetyl adenylate (R00316, EC 6.2.1.1). Catalysed by acetyl-CoA synthetase: acs (J9880_09665).
* Acetyl adenylate <=> Acetyl-CoA. Acetyl adenylate + CoA <=> AMP + Acetyl-CoA (R00236, EC 6.2.1.1). Catalysed by acetyl-CoA synthetase: acs.
* Acetyl-CoA => (S)-Malate. (S)-Malate + CoA <=> Acetyl-CoA + H2O + Glyoxylate (R00472, EC 2.3.3.9). Catalysed by malate synthase: aceB (J9880_06035).
* (S)-Malate <=> Pyruvate. (S)-Malate + NAD+ <=> Pyruvate + CO2 + NADH + H+ (R00214, EC 1.1.1.38). Catalysed by malate dehydrogenase (oxaloacetate-decarboxylating): J9880_15035.
* Pyruvate => Acetate. Pyruvate + Ubiquinone + H2O <=> Acetate + Ubiquinol + CO2 (R03145, EC 1.2.5.1). Catalysed by pyruvate dehydrogenase (quinone): poxB (J9880_15100).
* Acetyl-CoA => Malonyl-CoA. ATP + Acetyl-CoA + HCO3- <=> ADP + Orthophosphate + Malonyl-CoA (R00742, EC 6.4.1.2). Catalysed by acetyl-CoA carboxylase, biotin carboxylase subunit: accC (J9880_05565); acetyl-CoA carboxylase carboxyl transferase subunit alpha: accA (J9880_12025); acetyl-CoA carboxylase carboxyl transferase subunit beta: accD (J9880_13975); acetyl-CoA carboxylase biotin carboxyl carrier protein: accB (J9880_05560).
* Acetyl-CoA => alpha-Isopropylmalate. alpha-Isopropylmalate + CoA <=> Acetyl-CoA + 3-Methyl-2-oxobutanoic acid + H2O (R01213, EC 2.3.3.13). Catalysed by 2-isopropylmalate synthase: leuA (J9880_00885), leuA (J9880_04245).
* Pyruvate <=> (R)-Lactate. (R)-Lactate + Quinone <=> Pyruvate + Hydroquinone (R11591, EC 1.1.5.12). Catalysed by D-lactate dehydrogenase (quinone): dld (J9880_01020).
* (R)-Lactate <=> Pyruvate. (R)-Lactate + NAD+ <=> Pyruvate + NADH + H+ (R00704, EC 1.1.1.28). Catalysed by D-lactate dehydrogenase (quinone): dld; D-lactate dehydrogenase: J9880_19030.
* Oxaloacetate <=> Phosphoenolpyruvate. ATP + Oxaloacetate <=> ADP + Phosphoenolpyruvate + CO2 (R00341, EC 4.1.1.49). Catalysed by phosphoenolpyruvate carboxykinase (ATP): pckA (J9880_09035).
* Phosphoenolpyruvate => Pyruvate. Nucleoside triphosphate + Pyruvate <=> NDP + Phosphoenolpyruvate (R02320, EC 2.7.1.40). Catalysed by pyruvate kinase: pyk, pykF.
* (S)-Malate <=> Fumarate. (S)-Malate <=> Fumarate + H2O (R01082, EC 4.2.1.2). Catalysed by fumarate hydratase, class I: J9880_21845; fumarate hydratase, class II: fumC (J9880_18300); fumarate hydratase E: J9880_07930.
* Fumarate => Succinate. Quinone + Succinate <=> Hydroquinone + Fumarate (R02164, EC 1.3.5.1). Catalysed by succinate dehydrogenase flavoprotein subunit: frdA (J9880_09830); succinate dehydrogenase iron-sulfur subunit: J9880_09825; succinate dehydrogenase subunit C: frdC (J9880_09820); succinate dehydrogenase subunit D: frdD (J9880_09815).
* (S)-Malate <=> Oxaloacetate. (S)-Malate + FAD <=> Oxaloacetate + FADH2 (R01257, EC 1.1.5.4). Catalysed by malate dehydrogenase (quinone): J9880_08445, mqo (J9880_08455).
* (S)-Lactate => Pyruvate. (S)-Lactate + 2 Ferricytochrome c <=> Pyruvate + 2 Ferrocytochrome c + 2 H+ (R00196, EC 1.1.2.3). Catalysed by L-lactate dehydrogenase (cytochrome): lldD (J9880_23950).
* (S)-Lactate <=> Pyruvate. (S)-Lactate + NAD+ <=> Pyruvate + NADH + H+ (R00703, EC 1.1.1.27). Catalysed by L-lactate dehydrogenase: J9880_01965.
* Ethanol <=> Acetaldehyde. Ethanol + NADP+ <=> Acetaldehyde + NADPH + H+ (R00746, EC 1.1.1.2). Catalysed by alcohol/geraniol dehydrogenase (NADP+): J9880_10760; alcohol dehydrogenase (NADP+): J9880_18905, J9880_19740.
* Acetaldehyde <=> Acetyl-CoA. Acetaldehyde + CoA + NAD+ <=> Acetyl-CoA + NADH + H+ (R00228, EC 1.2.1.10). Catalysed by acetaldehyde dehydrogenase / alcohol dehydrogenase: adhE (J9880_20180).
* Acetaldehyde <=> Acetate. Acetaldehyde + NADP+ + H2O <=> Acetate + NADPH + H+ (R00711, EC 1.2.1.-). Catalysed by aldehyde dehydrogenase: J9880_08025.
* Ethanol <=> Acetaldehyde. Ethanol + NAD+ <=> Acetaldehyde + NADH + H+ (R00754, EC 1.1.1.1). Catalysed by S-(hydroxymethyl)glutathione dehydrogenase / alcohol dehydrogenase: J9880_14985; acetaldehyde dehydrogenase / alcohol dehydrogenase: adhE; alcohol dehydrogenase, propanol-preferring: adhP (J9880_21185); alcohol dehydrogenase: fucO (J9880_04740).
* (R)-S-Lactoylglutathione => (R)-Lactate. (R)-S-Lactoylglutathione + H2O <=> Glutathione + (R)-Lactate (R01736, EC 3.1.2.6). Catalysed by hydroxyacylglutathione hydrolase: gloB (J9880_12250), J9880_15360.
* (R)-Lactaldehyde <=> Methylglyoxal. (R)-Lactaldehyde + NAD+ <=> Methylglyoxal + NADH + H+ (R02527, EC 1.1.1.79). Catalysed by glyoxylate/hydroxypyruvate reductase: ghrA (J9880_16030).
* Methylglyoxal => Pyruvate. Methylglyoxal + NAD+ + H2O <=> Pyruvate + NADH + H+ (R00203, EC 1.2.1.22). Catalysed by lactaldehyde dehydrogenase / glycolaldehyde dehydrogenase: aldA (J9880_23510).
* (S)-Lactaldehyde => (S)-Lactate. (S)-Lactaldehyde + NAD+ + H2O <=> (S)-Lactate + NADH + H+ (R01446, EC 1.2.1.22). Catalysed by lactaldehyde dehydrogenase / glycolaldehyde dehydrogenase: aldA.
* (R)-S-Lactoylglutathione <=> Methylglyoxal. (R)-S-Lactoylglutathione <=> Glutathione + Methylglyoxal (R02530, EC 4.4.1.5). Catalysed by lactoylglutathione lyase: gloA (J9880_20770).

## Other genes on the map
* ghrB (J9880_07840): glyoxylate/hydroxypyruvate reductase GhrB [K00090; EC 1.1.1.79, 1.1.1.81, 1.1.1.215]
* J9880_19345: fumarylacetoacetate hydrolase family protein [K29029; EC 5.3.2.2]

## Compounds on the reference map, across all species
Pyruvate; Acetyl-CoA; Acetate; Oxaloacetate; Succinate; Formate; Thiamin diphosphate; Phosphoenolpyruvate; Malonyl-CoA; Acetaldehyde; Fumarate; (S)-Malate; (S)-Lactate; Acetyl phosphate; (R)-Lactate; Acetoacetyl-CoA; (S)-Lactaldehyde; Ethanol; Methylglyoxal; (R)-Lactaldehyde; (R)-2-Hydroxybutane-1,2,4-tricarboxylate; (R)-2-Ethylmalate; alpha-Isopropylmalate; Acetylenedicarboxylate; (R)-S-Lactoylglutathione; 2-Hydroxyethylenedicarboxylate; 2-(alpha-Hydroxyethyl)thiamine diphosphate; Acetyl adenylate; 2-Propylmalate; Enzyme N6-(lipoyl)lysine; Enzyme N6-(dihydrolipoyl)lysine; [Dihydrolipoyllysine-residue acetyltransferase] S-acetyldihydrolipoyllysine

## Modules complete in this genome
* Phosphate acetyltransferase-acetate kinase pathway, acetyl-CoA => acetate (M00579)
* CAM (Crassulacean acid metabolism), dark (M00168)
* Pyruvate oxidation, pyruvate => acetyl-CoA (M00307)

## Related pathways
* Glycolysis / Gluconeogenesis; Citrate cycle (TCA cycle); Fatty acid biosynthesis; Alanine, aspartate and glutamate metabolism; Glycine, serine and threonine metabolism; Valine, leucine and isoleucine biosynthesis; Lysine biosynthesis; Glyoxylate and dicarboxylate metabolism; Propanoate metabolism; Butanoate metabolism; Nicotinate and nicotinamide metabolism
